Organism: Chenopodium quinoa
Source: MapMan bin assignment (PLAZA 5.0)

Genes assigned to this bin (2):
- LOC110682443 (probable amino-acid acetyltransferase NAGS2, chloroplastic)
- LOC110685743 (probable amino-acid acetyltransferase NAGS2, chloroplastic)

MapMan bin: Amino acid metabolism > biosynthesis > glutamate family > glutamate-derived amino acids > ornithine > N-acetylglutamate synthase
Identifier: 4.1.1.1.1.1
Parent bin: Amino acid metabolism > biosynthesis > glutamate family > glutamate-derived amino acids > ornithine
